EMBL GEMs Clostridium argentinense 89G: Cysteine Metabolism
Organism: Clostridium argentinense 89G
9 reactions and 13 genes.
The model file names no subsystems; reactions are grouped by the subsystem or pathway that their identifiers have in BiGG, VMH, KEGG or MetaCyc, so a group may be only a fragment of its pathway.

1. Alanyl aminopeptidase (cys-gly), EC 3.4.13.18
   Cys-Gly + H2O => L-Cysteine + Glycine  (cytosol)
   Genes: WP_039631399.1 or WP_039635015.1 or WP_039635456.1

2. Cysteine Desulfhydrase, EC 4.4.1.8
   L-Cysteine + H2O => Hydrogen sulfide + Ammonium + Pyruvate  (cytosol)
   Genes: WP_039630952.1 or WP_039633616.1 or WP_039636918.1

3. Cysteine synthase, EC 2.5.1.65
   O-Acetyl-L-serine + Hydrogen sulfide => Acetate + L-Cysteine + H+  (cytosol)
   Genes: WP_039631369.1 or WP_039633620.1 or WP_039637117.1

4. Cysteine desulfurase
   L-Cysteine => L-Alanine + Sulfur  (cytosol)
   Genes: WP_039631399.1

5. 3',5'-bisphosphate nucleotidase, EC 3.1.3.7
   H2O + Adenosine 3',5'-bisphosphate => AMP + Phosphate  (cytosol)
   Genes: WP_039629838.1

6. Sulfate adenyltransferase, EC 2.7.7.4
   ATP + GTP + H2O + Sulfate => Adenosine 5'-phosphosulfate + GDP + Phosphate + Diphosphate  (cytosol)
   Genes: WP_039629580.1

7. Adenylyl-sulfate kinase, EC 2.7.1.25
   Adenosine 5'-phosphosulfate + ATP => ADP + H+ + 3'-Phosphoadenylyl sulfate  (cytosol)

8. Serine O-acetyltransferase, EC 2.3.1.30
   Acetyl-CoA + L-Serine <=> O-Acetyl-L-serine + Coenzyme A  (cytosol)
   Genes: WP_039637115.1

9. O-acetyl-L-serine sulfhydrylase, EC 2.5.1.47
   O-Acetyl-L-serine + Thiosulfate => Acetate + S-Sulfo-L-cysteine  (cytosol)
   Genes: WP_039632530.1